Fatty acid elongation in Thermococcus sp. AM4
Subsystem of Path2Models BMID000000141656, a genome-scale metabolic model of Thermococcus sp. AM4. It holds 1 reaction and 1 gene.
The model assigns no subsystems; reactions are grouped by the KEGG pathway of their KEGG reaction, so a group may be only a fragment of its pathway. Arrows are two-way because the pipeline did not curate directions.

1. butanoyl-CoA:acetyl-CoA C-butanoyltransferase, EC 2.3.1.155, 2.3.1.16, 2.3.1.9
   CoA + 3-oxohexanoyl-CoA <-> acetyl-CoA(4-) + butanoyl-CoA  (intracellular)
   Genes: TAM4_RS10395